A KEGG organism pathway
Organism: Natator depressus (flatback sea turtle) (Eukaryotes > Animals > Reptiles > Testudines)
The steps and any description are KEGG's general ones. This genome's genes are matched to them by orthology.
Only part of this genome's gene assignments is listed here.

Reactions
- Malonyl-[acp] methyl ester => 3-Ketoglutaryl-[acp] methyl ester. Malonyl-[acp] methyl ester + Malonyl-[acyl-carrier protein] <=> 3-Ketoglutaryl-[acp] methyl ester + CO2 + Acyl-carrier protein (R10115, EC 2.3.1.179). Catalysed by 3-oxoacyl-[acyl-carrier-protein] synthase II: OXSM (141981673).
- Glutaryl-[acp] methyl ester => 3-Ketopimeloyl-[acp] methyl ester. Glutaryl-[acp] methyl ester + Malonyl-[acyl-carrier protein] <=> 3-Ketopimeloyl-[acp] methyl ester + CO2 + Acyl-carrier protein (R10119, EC 2.3.1.179). Catalysed by 3-oxoacyl-[acyl-carrier-protein] synthase II: OXSM.
- Biotin => Biotinyl-5'-AMP. ATP + Biotin <=> Diphosphate + Biotinyl-5'-AMP (R01074, EC 6.3.4.10, 6.3.4.11, 6.3.4.15, 6.3.4.9). Catalysed by biotin---protein ligase: HLCS (141997714).
- Biotinyl-5'-AMP => Holo-[carboxylase]. Biotinyl-5'-AMP + Apo-[carboxylase] <=> AMP + Holo-[carboxylase] (R05145, EC 6.3.4.10, 6.3.4.11, 6.3.4.15, 6.3.4.9). Catalysed by biotin---protein ligase: HLCS.
- Biocytin => L-Lysine + Biotin. Biocytin + H2O <=> Biotin + L-Lysine (R01077, EC 3.5.1.12). Catalysed by biotinidase: BTD (141983034).

The pathway described above: Biotin metabolism - Natator depressus (flatback sea turtle)
KEGG pathway nds00780
Class: Metabolism > Metabolism of cofactors and vitamins

Biotin (vitamin H or vitamin B7) is the essential cofactor of biotin-dependent carboxylases, such as pyruvate carboxylase and acetyl-CoA carboxylase. Mammals cannot synthesize biotin, while in bacteria, fungi, and plants it is synthesized from pimelate thioester through different pathways. In E. coli and many organisms, pimelate thioester is derived from malonyl-ACP. The pathway starts with the methylation to malonyl-ACP methyl ester, followed by the fatty acid chain elongation cycle to form pimeloyl-ACP methyl ester, which is then demethylated to form pimeloyl-ACP. Pimeloyl-ACP is converted to biotin through the final four steps in the biotin bicyclic ring assembly, which are conserved among biotin-producing organisms. In B. subtilis, biotin is derived from pimeloyl-ACP formed by oxidative cleavage of long-chain acyl-ACPs. Some bacteria synthesize biotin from pimeloyl-CoA derived from pimelate. Biotin is covalently attached to biotin-dependent carboxylase by biotin protein ligase, also known as holocarboxylase synthase in mammals, to form an active holocarboxylase. After degradation of the biotinylated carboxylase into biocytin, it is further degraded by biotinidase to release free biotin, which is recycled in holocarboxylase synthesis. Biotin is catabolized by beta-oxidation of the valeric acid side chain or oxidation of sulfur in the heterocyclic ring.
